Organism: Rhodospira trueperi. Proteins placed by automatic annotation (unreviewed entries).

Sub-pathway: 2-oxobutanoate from L-threonine
Step 1 of 1: L-serine ammonia-lyase (EC 4.3.1.17). Genes: SAMN05421720_11065 (A0A1G7F0Z7)
  L-serine = pyruvate + NH4(+) [RHEA:19169]
Step 1 of 1: threonine ammonia-lyase (EC 4.3.1.19). Genes: SAMN05421720_103130 (A0A1G7A195)
  L-threonine = 2-oxobutanoate + NH4(+) [RHEA:22108]

Sub-pathway: 2-oxobutanoate from pyruvate
Step 1 of 3: (R)-citramalate synthase (EC 2.3.3.21). Genes: SAMN05421720_11519 (A0A1G7GMK9)
  pyruvate + acetyl-CoA + H2O = (3R)-citramalate + CoA + H(+) [RHEA:19045]

Sub-pathway: L-isoleucine from 2-oxobutanoate
Step 1 of 4: acetolactate synthase (EC 2.2.1.6). Genes: SAMN05421720_10756 (A0A1G7D6L7), SAMN05421720_10757 (A0A1G7D8U5)
  2 pyruvate + H(+) = (2S)-2-acetolactate + CO2 [RHEA:25249]
Step 2 of 4: ketol-acid reductoisomerase (NADP(+)) (EC 1.1.1.86); ketol-acid reductoisomerase [NAD(P)(+)] (EC 1.1.1.383). Genes: ilvC (SAMN05421720_10758, A0A1G7D6N6)
  (2R)-2,3-dihydroxy-3-methylbutanoate + NADP(+) = (2S)-2-acetolactate + NADPH + H(+) [RHEA:22068]
  (2R,3R)-2,3-dihydroxy-3-methylpentanoate + NADP(+) = (S)-2-ethyl-2-hydroxy-3-oxobutanoate + NADPH + H(+) [RHEA:13493]
Step 3 of 4: dihydroxy-acid dehydratase (EC 4.2.1.9). Genes: ilvD (SAMN05421720_11932, A0A1G7HB97)
  (2R,3R)-2,3-dihydroxy-3-methylpentanoate = (S)-3-methyl-2-oxopentanoate + H2O [RHEA:27694]
  (2R)-2,3-dihydroxy-3-methylbutanoate = 3-methyl-2-oxobutanoate + H2O [RHEA:24809]
Step 4 of 4: branched-chain-amino-acid transaminase (EC 2.6.1.42). Genes: ilvE (SAMN05421720_101414, A0A1G6XBM1)
  L-valine + 2-oxoglutarate = 3-methyl-2-oxobutanoate + L-glutamate [RHEA:24813]
  L-isoleucine + 2-oxoglutarate = (S)-3-methyl-2-oxopentanoate + L-glutamate [RHEA:24801]
  L-leucine + 2-oxoglutarate = 4-methyl-2-oxopentanoate + L-glutamate [RHEA:18321]

Pathway: L-isoleucine biosynthesis (amino-acid biosynthesis) in Rhodospira trueperi.
